Sphingolipid metabolism in Lactobacillus sp.
Subsystem of Lactobacillus sp. strain OTU4228 (Tjmoutinho/Lactobacillus), a genome-scale metabolic model of Lactobacillus sp.. It holds 4 reactions and 3 genes.
The model file names no subsystems; reactions are grouped by the subsystem or pathway that their identifiers have in BiGG, VMH, KEGG or MetaCyc, so a group may be only a fragment of its pathway.

- H2O + LacCer <=> Galactose + Glucocerebroside in the cytosol. beta-D-Galactosyl-1,4-beta-D-glucosylceramide galactohydrolase (EC 3.2.1.23), encoded by 1591_._6_._peg_._1411.
- H2O + LacCer <=> beta D-Galactose + Glucocerebroside in the cytosol. beta-D-Galactosyl-1,4-beta-D-glucosylceramide galactohydrolase (EC 3.2.1.23), encoded by 1591_._6_._peg_._1411.
- H2O + Sphingomyelin <=> H+ + Ceramide + Phosphocholine in the cytosol. Sphingomyelin cholinephosphohydrolase (EC 3.1.4.12), encoded by 1591_._6_._peg_._872.
- Neu5Ac + Cerebroside <=> H2O + GM4 in the cytosol. Acylneuraminyl hydrolase (EC 3.2.1.18), encoded by 1591_._6_._peg_._807.

Genes: 1591_._6_._peg_._1411, 1591_._6_._peg_._872, 1591_._6_._peg_._807